Glycosphingolipid biosynthesis - globo and isoglobo series - Phalacrocorax carbo (great cormorant)
KEGG pathway pcao00603
Organism: Phalacrocorax carbo (great cormorant) (Eukaryotes > Animals > Birds > other Neoaves)
Genes are placed on KEGG's reference pathway by orthology. The organism may not use every step.
Class: Metabolism > Glycan biosynthesis and metabolism

## Glycosphingolipid biosynthesis, globo-series, LacCer => Gb4Cer (module M00068, complete in this genome)
1. Lactosylceramide => Globotriaosylceramide. UDP-D-galactose + Lactosylceramide <=> UDP + Globotriaosylceramide (R05960, EC 2.4.1.228). Catalysed by lactosylceramide 4-alpha-galactosyltransferase: A4GALT (104040701), 104052768.
2. Globotriaosylceramide => Globoside. UDP-N-acetyl-D-galactosamine + Globotriaosylceramide <=> UDP + Globoside (R05962, EC 2.4.1.79). Catalysed by galactosylgalactosylglucosylceramide beta-D-acetylgalactosaminyltransferase: B3GALNT1 (104047083).

## Further reactions
- iGb3-Cer => iGb4-Cer. UDP-N-acetyl-D-galactosamine + iGb3-Cer <=> UDP + iGb4-Cer (R11321, EC 2.4.1.79). Catalysed by galactosylgalactosylglucosylceramide beta-D-acetylgalactosaminyltransferase: B3GALNT1.
- iGb4-Cer => (Gal)2 (GalNAc)2 (Glc)1 (Cer)1. UDP-N-acetyl-D-galactosamine + iGb4-Cer <=> UDP + G02977 (R11322, EC 2.4.1.88). Catalysed by globoside alpha-N-acetylgalactosaminyltransferase: GBGT1 (104049004).
- Globotriaosylceramide => Lactosylceramide. H2O + Globotriaosylceramide <=> D-Galactose + Lactosylceramide (R05961, EC 3.2.1.22). Catalysed by alpha-galactosidase: GLA (104050826).
- Globoside => Globotriaosylceramide. H2O + Globoside <=> N-Acetyl-D-galactosamine + Globotriaosylceramide (R05963, EC 3.2.1.52). Catalysed by hexosaminidase: HEXB (104046414).
- Globoside => Galactosylgloboside. UDP-D-galactose + Globoside <=> UDP + Galactosylgloboside (R05964, EC 2.4.1.-). Catalysed by beta-1,3-galactosyltransferase 5: B3GALT5 (104053015).
- (Gal)4 (GalNAc)1 (Glc)1 (GlcNAc)1 (Cer)1 => (Gal)4 (GalNAc)1 (Glc)1 (GlcNAc)1 (LFuc)1 (Cer)1. GDP-L-fucose + G00103 <=> GDP + G00104 (R05904, EC 2.4.1.152). Catalysed by 4-galactosyl-N-acetylglucosaminide 3-alpha-L-fucosyltransferase: FUT9 (104042174).
- Galactosylgloboside => Monosialylgalactosylgloboside. CMP-N-acetylneuraminate + Galactosylgloboside <=> CMP + Monosialylgalactosylgloboside (R05967, EC 2.4.3.2). Catalysed by beta-galactoside alpha-2,3-sialyltransferase (sialyltransferase 4A): ST3GAL1 (104047352); beta-galactoside alpha-2,3-sialyltransferase (sialyltransferase 4B): ST3GAL2 (104044575).
- Monosialylgalactosylgloboside => V3(NeuAc)2-Gb5Cer. Monosialylgalactosylgloboside + CMP-N-acetylneuraminate <=> V3(NeuAc)2-Gb5Cer + CMP (R13175, EC 2.4.3.8). Catalysed by alpha-N-acetylneuraminate alpha-2,8-sialyltransferase (sialyltransferase 8A): ST8SIA1 (104043589).
- Globoside => Forssman antigen. UDP-N-acetyl-D-galactosamine + Globoside <=> UDP + Forssman antigen (R05965, EC 2.4.1.88). Catalysed by globoside alpha-N-acetylgalactosaminyltransferase: GBGT1.
- Globoside => IV4-alpha-Gal-Gb4Cer. UDP-D-galactose + Globoside <=> UDP + IV4-alpha-Gal-Gb4Cer (R11376, EC 2.4.1.228). Catalysed by lactosylceramide 4-alpha-galactosyltransferase: A4GALT, 104052768.
- IV4-alpha-Gal-Gb4Cer => NORint. UDP-N-acetyl-D-galactosamine + IV4-alpha-Gal-Gb4Cer <=> UDP + NORint (R11379, EC 2.4.1.79). Catalysed by galactosylgalactosylglucosylceramide beta-D-acetylgalactosaminyltransferase: B3GALNT1.
- NORint => NOR2 antigen. UDP-D-galactose + NORint <=> UDP + NOR2 antigen (R11377, EC 2.4.1.228). Catalysed by lactosylceramide 4-alpha-galactosyltransferase: A4GALT, 104052768.

## Modules complete in this genome
- Glycosphingolipid biosynthesis, globo-series, LacCer => Gb4Cer (M00068)
